Tetrahydrofolate biosynthesis in Megasphaera hutchinsoni

Class: Cofactor biosynthesis. Proteins placed by automatic annotation (unreviewed entries).

Sub-pathway: 2-amino-4-hydroxy-6-hydroxymethyl-7,8-dihydropteridine diphosphate from 7,8-dihydroneopterin triphosphate
Step 3 of 4: dihydroneopterin aldolase (EC 4.1.2.25). Genes: HMPREF3182_01154 (A0A134CEW2)
  7,8-dihydroneopterin = 6-hydroxymethyl-7,8-dihydropterin + glycolaldehyde [RHEA:10540]
Step 4 of 4: 2-amino-4-hydroxy-6-hydroxymethyldihydropteridine diphosphokinase (EC 2.7.6.3). Genes: HMPREF3182_01153 (A0A134CEQ5)
  6-hydroxymethyl-7,8-dihydropterin + ATP = (7,8-dihydropterin-6-yl)methyl diphosphate + AMP + H(+) [RHEA:11412]

Sub-pathway: 7,8-dihydrofolate from 2-amino-4-hydroxy-6-hydroxymethyl-7,8-dihydropteridine diphosphate and 4-aminobenzoate
Step 1 of 2: dihydropteroate synthase (EC 2.5.1.15). Genes: HMPREF3182_01155 (A0A134CEX0)
  (7,8-dihydropterin-6-yl)methyl diphosphate + 4-aminobenzoate = 7,8-dihydropteroate + diphosphate [RHEA:19949]

Sub-pathway: 5,6,7,8-tetrahydrofolate from 7,8-dihydrofolate
Step 1 of 1: dihydrofolate reductase (EC 1.5.1.3). Genes: HMPREF3182_00701 (A0A134CHU4)
  (6S)-5,6,7,8-tetrahydrofolate + NADP(+) = 7,8-dihydrofolate + NADPH + H(+) [RHEA:15009]
